A KEGG organism pathway
Organism: Streptococcus intermedius JTH08 (Prokaryotes > Bacteria > Bacilli > Streptococcus)
Derived from the reference map by orthology, which does not show that the pathway is active here.

[Reaction sequence 1 (genes listed for only part of it)]
Step 1: Phosphoenolpyruvate + D-Erythrose 4-phosphate => 2-Dehydro-3-deoxy-D-arabino-heptonate 7-phosphate. Phosphoenolpyruvate + D-Erythrose 4-phosphate + H2O <=> 2-Dehydro-3-deoxy-D-arabino-heptonate 7-phosphate + Orthophosphate (R01826, EC 2.5.1.54). Catalysed by 3-deoxy-7-phosphoheptulonate synthase: SCIM_1294.
Step 2: 2-Dehydro-3-deoxy-D-arabino-heptonate 7-phosphate => 3-Dehydroquinate. 2-Dehydro-3-deoxy-D-arabino-heptonate 7-phosphate <=> 3-Dehydroquinate + Orthophosphate (R03083, EC 4.2.3.4). Catalysed by 3-dehydroquinate synthase: aroB (SCIM_0617).
Step 3: 3-Dehydroquinate <=> 3-Dehydroshikimate. 3-Dehydroquinate <=> 3-Dehydroshikimate + H2O (R03084, EC 4.2.1.10). Catalysed by 3-dehydroquinate dehydratase I: aroD (SCIM_0615).
Step 4: 3-Dehydroshikimate <=> Shikimate. Reaction R02413. No gene is listed for this step.
Step 5: Shikimate => Shikimate 3-phosphate. ATP + Shikimate <=> ADP + Shikimate 3-phosphate (R02412, EC 2.7.1.71). Catalysed by shikimate kinase: aroK (SCIM_0624).
Step 6: Shikimate 3-phosphate <=> 5-O-(1-Carboxyvinyl)-3-phosphoshikimate. Phosphoenolpyruvate + Shikimate 3-phosphate <=> Orthophosphate + 5-O-(1-Carboxyvinyl)-3-phosphoshikimate (R03460, EC 2.5.1.19). Catalysed by 3-phosphoshikimate 1-carboxyvinyltransferase: aroA (SCIM_0623).
Step 7: 5-O-(1-Carboxyvinyl)-3-phosphoshikimate => Chorismate. 5-O-(1-Carboxyvinyl)-3-phosphoshikimate <=> Chorismate + Orthophosphate (R01714, EC 4.2.3.5). Catalysed by chorismate synthase: aroC (SCIM_0618).

[Further reactions]
  Prephenate => Phenylpyruvate. Prephenate <=> Phenylpyruvate + H2O + CO2 (R01373, EC 4.2.1.51). Catalysed by prephenate dehydratase: pheA (SCIM_0625).
  Prephenate <=> 3-(4-Hydroxyphenyl)pyruvate. Prephenate + NAD+ <=> 3-(4-Hydroxyphenyl)pyruvate + CO2 + NADH + H+ (R01728, EC 1.3.1.12). Catalysed by prephenate dehydrogenase: tyrA (SCIM_0621).
  L-Arogenate => L-Phenylalanine. L-Arogenate <=> L-Phenylalanine + H2O + CO2 (R00691, EC 4.2.1.51). Catalysed by prephenate dehydratase: pheA.

[Compounds on the reference map, across all species]
Phosphoenolpyruvate; L-Tryptophan; L-Phenylalanine; L-Tyrosine; Anthranilate; 5-Phospho-alpha-D-ribose 1-diphosphate; Phenylpyruvate; 3,4-Dihydroxybenzoate; Chorismate; Prephenate; D-Erythrose 4-phosphate; Quinate; D-Fructose 1,6-bisphosphate; L-Aspartate 4-semialdehyde; Indole; Shikimate; 3-Hydroxybenzoate; L-Arogenate; 3-Dehydroquinate; D-Fructose 1-phosphate; 3-(4-Hydroxyphenyl)pyruvate; 5-O-(1-Carboxyvinyl)-3-phosphoshikimate; 1-(2-Carboxyphenylamino)-1-deoxy-D-ribulose 5-phosphate; 3-Dehydroshikimate; Shikimate 3-phosphate; Indoleglycerol phosphate; N-(5-Phospho-D-ribosyl)anthranilate; 2-Dehydro-3-deoxy-D-arabino-heptonate 7-phosphate; 6-Deoxy-5-ketofructose 1-phosphate; 2-Amino-3,7-dideoxy-D-threo-hept-6-ulosonic acid; L-Homophenylalanine; 2-Oxo-4-phenylbutyric acid; 2-Benzylmalic acid; 3-Benzylmalic acid; (4R,5R)-4,5-Dihydroxycyclohexa-1(6),2-diene-1-carboxylate

The pathway described above: Phenylalanine, tyrosine and tryptophan biosynthesis - Streptococcus intermedius JTH08
KEGG pathway sie00400
Class: Metabolism > Amino acid metabolism

[Related pathways]
  Glycolysis / Gluconeogenesis; Pentose phosphate pathway; Carbon fixation by Calvin cycle; Folate biosynthesis
